Organism: Pseudogulbenkiania ferrooxidans 2002. Proteins placed by automatic annotation (unreviewed entries).

Member: pyrroloquinoline-quinone synthase (EC 1.3.3.11). Genes: pqqC (FuraDRAFT_0511, B9YZH6)
  6-(2-amino-2-carboxyethyl)-7,8-dioxo-1,2,3,4,7,8-hexahydroquinoline-2,4-dicarboxylate + 3 O2 = pyrroloquinoline quinone + 2 H2O2 + 2 H2O + H(+) [RHEA:10692]
Member: PqqA peptide cyclase (EC 1.21.98.4). Genes: pqqE (FuraDRAFT_0509, B9YZH4), pqqE (FuraDRAFT_3389, B9Z7Q3)
  [PQQ precursor protein] + S-adenosyl-L-methionine = E-Y cross-linked-[PQQ precursor protein] + 5'-deoxyadenosine + L-methionine + H(+) [RHEA:56836]
Other members. Genes: FuraDRAFT_0510 (B9YZH5), pqqB (FuraDRAFT_0512, B9YZH7), FuraDRAFT_3384 (B9Z7P8)

Pathway: pyrroloquinoline quinone biosynthesis (cofactor biosynthesis) in Pseudogulbenkiania ferrooxidans 2002.
